guanine and guanosine salvage II

Organism: Lactococcus lactis 1064-C11
Source: Lactococcus_lactis_1064_C11_PGDB PathoLogic 1.0 (computationally predicted pathway/genome database)

Identifier: PWY-6599
Pathway class: Guanine and Guanosine Salvage
Linked pathways: GMP -> superpathway of guanosine nucleotides de novo biosynthesis II
Evidence: computational

Reaction steps:
1. guanosine + H2O => D-ribofuranose + guanine (EC 3.2.2.1; RXN0-366)
   no enzyme is linked to this step in the database
2. guanine + 5-phospho-α-D-ribose 1-diphosphate => GMP + diphosphate (EC 2.4.2.8; GUANPRIBOSYLTRAN-RXN)
   enzyme: Xanthine phosphoribosyltransferase, encoded by xpt (PPHIGDPK_00178)
   enzyme: Hypoxanthine-guanine phosphoribosyltransferase, encoded by hpt_2 (PPHIGDPK_02236), hpt_1 (PPHIGDPK_01310)

Genes (3): xpt, hpt_2, hpt_1
